Bacterial chemotaxis - Metabacillus dongyingensis
KEGG pathway mdg02030
Organism: Metabacillus dongyingensis (Prokaryotes > Bacteria > Bacilli > Metabacillus)
Projected from a reference pathway through KEGG orthologs, so not all of it need apply to this organism.
Class: Cellular Processes > Cell motility

Interactions and regulation (reference wiring, genes placed by orthology)
- Key: -> activation, -| inhibition, => induced expression, =| repressed expression, --- binding, -+- dissociation, ..> indirect effect, -/- lost interaction, ... state change.
- K8L98_11105 [cheA] -> K8L98_11055 [cheY]/K8L98_12255 [cheY]; K8L98_11100 [cheB]; K8L98_09535 [cheV] (phosphorylation)
- K8L98_11100 [cheB] -> K8L98_08785 [mcp]/K8L98_17730 [mcp]/K8L98_21175 [mcp] (demethylation, inhibition)
- K8L98_08785 [mcp]/K8L98_17730 [mcp]/K8L98_21175 [mcp] -> the complex of K8L98_11110 [cheW] + K8L98_11105 [cheA]
- K8L98_11055 [cheY]/K8L98_12255 [cheY] ..> the complex of fliY + fliM + fliG
- K8L98_11055 [cheY]/K8L98_12255 [cheY] -+- K8L98_11115 [cheC]
- K8L98_11115 [cheC] --- K8L98_11120 [cheD]
- K8L98_11120 [cheD] -> K8L98_08785 [mcp]/K8L98_17730 [mcp]/K8L98_21175 [mcp]
- the complex of fliY + fliM + fliG ..> the complex of motA + motB
- K8L98_16480 [cheR] -> K8L98_08785 [mcp]/K8L98_17730 [mcp]/K8L98_21175 [mcp] (methylation, inhibition)
- fliY -| K8L98_11055 [cheY]/K8L98_12255 [cheY] (dephosphorylation)
- D-Ribose -> K8L98_06575 [rbsB]/K8L98_05305 [rbsB]
- Dipeptide -> K8L98_03475 [dppA]

Genes
- K8L98_08785: methyl-accepting chemotaxis protein [K03406]
- K8L98_17730: methyl-accepting chemotaxis protein [K03406]
- K8L98_21175: methyl-accepting chemotaxis protein [K03406]
- K8L98_06575: ABC transporter substrate-binding protein [K10439]
- K8L98_05305: sugar ABC transporter substrate-binding protein [K10439]
- K8L98_03475: ABC transporter substrate-binding protein [K12368]
- K8L98_11105: chemotaxis protein CheA [K03407; EC 2.7.13.3]
- K8L98_11110: chemotaxis protein CheW [K03408]
- K8L98_11055: response regulator [K03413]
- K8L98_12255: response regulator [K03413]
- K8L98_11115: chemotaxis protein CheC [K03410]
- K8L98_11100: chemotaxis response regulator protein-glutamate methylesterase [K03412; EC 3.1.1.61, 3.5.1.44]
- K8L98_09535: chemotaxis protein [K03415]
- K8L98_11120: chemotaxis protein CheD [K03411; EC 3.5.1.44]
- K8L98_16480: protein-glutamate O-methyltransferase CheR [K00575; EC 2.1.1.80]
- fliG (K8L98_10990): flagellar motor switch protein FliG [K02410]
- fliM (K8L98_11045): flagellar motor switch protein FliM [K02416]
- fliY (K8L98_11050): flagellar motor switch phosphatase FliY [K02417]
- motA (K8L98_09060): flagellar motor stator protein MotA [K02556]
- motB (K8L98_09055): flagellar motor protein MotB [K02557]
